CTP biosynthesis via salvage pathway in Elsinoe ampelina

Class: Pyrimidine metabolism. Proteins placed by automatic annotation (unreviewed entries).

Sub-pathway: CTP from cytidine
Step 1 of 3: uridine/cytidine kinase (EC 2.7.1.48). Genes: BDZ85DRAFT_55578 (A0A6A6GM91)
  cytidine + ATP = CMP + ADP + H(+) [RHEA:24674]
  uridine + ATP = UMP + ADP + H(+) [RHEA:16825]
